A KEGG organism pathway
Organism: Linepithema humile (Argentine ant) (Eukaryotes > Animals > Insects > Hymenoptera)
The steps and any description are KEGG's general ones. This genome's genes are matched to them by orthology.

Interactions and regulation (reference wiring, genes placed by orthology)
* mio group (mio, Nup44A, Wdr24, Wdr59, Sec13) inhibits Iml1/Nprl2/Nprl3.
* Iml1/Nprl2/Nprl3 inhibits RagA-B.
* RagA-B binds RagC-D.
* gb/mnd binds CD98hc.
* AMP activates AMPKalpha.
* AMPKalpha activates the complex of Tsc1/gig + TBC1d7 by phosphorylation.
* AMPKalpha inhibits Tor by phosphorylation.
* The complex of Tsc1/gig + TBC1d7 inhibits Rheb.
* Rheb activates Tor.
* Tor binds Lst8, raptor and Tti1.
* Tor activates CLIP-190, Lpin and S6k/105677430 [RPS6KB] by phosphorylation.
* Tor inhibits Atg1 by phosphorylation.
* S6k/105677430 [RPS6KB] activates eIF4B and RpS6 by phosphorylation.
* The complex of Lkb1 + Mo25 activates AMPKalpha by phosphorylation.
* 105673352 [SLC38A9] activates Lamtor1 group (Lamtor1, Lamtor2, Lamtor3, Lamtor4, Lamtor5).
* Lamtor1 group activates the complex of RagA-B + RagC-D.
* The complex of RagA-B + RagC-D activates Tor.
* Vha55 group (Vha55, Vha44, Vha36-1, Vha26, Vha14-1, Vha13, VhaSFD, 105676545 [ATPeV1A], 105667475 [ATPeV1D]) activates Lamtor1 group.
* 105672553 [FNIP2] binds BHD.
* The complex of BHD + 105672553 [FNIP2] activates the complex of RagA-B + RagC-D.
* Skp2 inhibits RagA-B by ubiquitination.
* wg group (wg, Wnt6, Wnt2, Wnt10, 105668529 [WNT4], 105667940 [WNT5]) activates the complex of fz/fz2/105673274 [FZD9_10] + arr.
* The complex of fz/fz2/105673274 [FZD9_10] + arr activates dsh.
* dsh inhibits 105675406 [GSK3B].
* 105675406 [GSK3B] activates the complex of Tsc1/gig + TBC1d7 by phosphorylation.
* fz/fz2/105673274 [FZD9_10] binds arr.
* IKKbeta inhibits the complex of Tsc1/gig + TBC1d7 by phosphorylation.
* drk activates Sos.
* Sos activates Ras85D.
* Ras85D activates Raf.
* Raf activates Dsor1 by phosphorylation.
* Dsor1 activates rl by phosphorylation.
* rl activates S6kII by phosphorylation.
* rl inhibits the complex of Tsc1/gig + TBC1d7 by phosphorylation.
* S6kII inhibits the complex of Tsc1/gig + TBC1d7 by phosphorylation.
* Pten inhibits Phosphatidylinositol-3,4,5-trisphosphate by phosphorylation.
* Phosphatidylinositol-3,4,5-trisphosphate activates Pdk1.
* Pdk1 activates Akt by phosphorylation.
* Akt inhibits PRAS40 and the complex of Tsc1/gig + TBC1d7 by phosphorylation.
* PRAS40 inhibits raptor and Tor.
* S6k/105677430 [RPS6KB] inhibits chico by phosphorylation.
* chico activates Pi3K92E/Pi3K21B by phosphorylation.
* Pi3K92E/Pi3K21B activates Phosphatidylinositol-3,4,5-trisphosphate.
* Pi3K92E/Pi3K21B activates Tor by phosphorylation.
* Tor binds rictor.
* Tor activates Rho1 and Pkc53E by phosphorylation.
* rictor binds Sin1.

Genes
* gb (105668628): Y+L amino acid transporter 2 [K13780]
* mnd (105674849): Y+L amino acid transporter 2 [K13780]
* CD98hc (105672849): alpha-glucosidase [K06519]
* 105673352: neutral amino acid transporter 9-like isoform X1 [K14995]
* 105676545: V-type proton ATPase catalytic subunit A [K02145; EC 7.1.2.2]
* Vha55 (105672561): V-type proton ATPase subunit B [K02147]
* Vha44 (105671419): V-type proton ATPase subunit C isoform X1 [K02148]
* 105667475: V-type proton ATPase subunit D-like [K02149]
* Vha36-1 (105667837): V-type proton ATPase subunit D [K02149]
* Vha26 (105669829): V-type proton ATPase subunit E [K02150]
* Vha14-1 (105668629): V-type proton ATPase subunit F [K02151]
* Vha13 (105667298): V-type proton ATPase subunit G [K02152]
* VhaSFD (105668146): V-type proton ATPase subunit H isoform X1 [K02144]
* Lamtor1 (105679116): ragulator complex protein LAMTOR1 isoform X2 [K20397]
* Lamtor2 (105669869): ragulator complex protein LAMTOR2 [K20398]
* Lamtor3 (105675328): ragulator complex protein LAMTOR3-A [K04370]
* Lamtor4 (105669851): ragulator complex protein LAMTOR4 homolog [K20399]
* Lamtor5 (105672547): ragulator complex protein LAMTOR5 [K16344]
* BHD (105675604): folliculin [K09594]
* 105672553: folliculin-interacting protein 2 isoform X4 [K20401]
* RagA-B (105674905): ras-related GTP-binding protein A [K16185]
* RagC-D (105676527): ras-related GTP-binding protein C isoform X1 [K16186]
* mio (105670310): GATOR2 complex protein MIOS-B isoform X1 [K20407]
* Nup44A (105672923): nucleoporin SEH1 isoform X1 [K14299]
* Wdr24 (105669568): GATOR2 complex protein WDR24 [K20408]
* Wdr59 (105679754): GATOR2 complex protein WDR59 isoform X1 [K20409]
* Sec13 (105673805): protein SEC13 homolog [K14004]
* Iml1 (105675544): GATOR complex protein Iml1 isoform X1 [K20404]
* Nprl2 (105668314): GATOR1 complex protein NPRL2 [K20405]
* Nprl3 (105668790): GATOR complex protein NPRL3 [K20406]
* Skp2 (105678405): S-phase kinase-associated protein 2 [K03875]
* raptor (105671423): regulatory-associated protein of mTOR isoform X1 [K07204]
* PRAS40 (105673603): uncharacterized protein PRAS40 [K16184]
* Tor (105679357): serine/threonine-protein kinase mTOR [K07203; EC 2.7.11.1]
* Lst8 (105675583): target of rapamycin complex subunit lst8 [K08266]
* Tti1 (105677575): TELO2-interacting protein 1 homolog [K20403]
* CLIP-190 (105673192): CAP-Gly domain-containing linker protein 1 isoform X1 [K10421]
* Lpin (105669549): phosphatidate phosphatase LPIN3 isoform X1 [K15728; EC 3.1.3.4]
* Atg1 (105673062): serine/threonine-protein kinase unc-51 isoform X1 [K08269; EC 2.7.11.1]
* eIF4E4 (105676427): eukaryotic translation initiation factor 4E-like [K03259]
* eIF4EHP (105677649): eukaryotic translation initiation factor 4E type 2 isoform X1 [K03259]
* 105677430: ribosomal protein S6 kinase beta-1-like [K04688; EC 2.7.11.1]
* S6k (105679772): ribosomal protein S6 kinase beta-1 [K04688; EC 2.7.11.1]
* eIF4B (105677724): eukaryotic translation initiation factor 4B isoform X1 [K03258]
* RpS6 (105670657): small ribosomal subunit protein eS6 [K02991]
* Lkb1 (105678390): serine/threonine-protein kinase STK11 isoform X1 [K07298; EC 2.7.11.1]
* Mo25 (105673235): protein Mo25 isoform X1 [K08272]
* AMPKalpha (105671278): 5'-AMP-activated protein kinase catalytic subunit alpha-2 [K07198; EC 2.7.11.31]
* Tsc1 (105675360): hamartin isoform X1 [K07206]
* gig (105674388): tuberin [K07207]
* TBC1d7 (105672159): TBC1 domain family member 7 [K20396]
* Rheb (105668462): GTP-binding protein Rheb homolog [K07208]
* wg (105676098): protein wingless isoform X1 [K03209]
* 105668529: protein Wnt-4-like [K00408]
* 105667940: protein Wnt-5b-like isoform X2 [K00444]
* Wnt6 (105676116): protein Wnt-6 isoform X2 [K00445]
* Wnt2 (105673358): protein Wnt-2 isoform X1 [K00572]
* Wnt10 (105676111): protein Wnt-10a [K01357]
* fz (105675864): frizzled-7-B [K02432]
* fz2 (105676477): frizzled-2 [K02375]
* 105673274: frizzled-4-like [K02842]
* arr (105672379): low-density lipoprotein receptor-related protein 6 isoform X2 [K03068]
* dsh (105679300): segment polarity protein dishevelled homolog DVL-3 isoform X1 [K02353]
* 105675406: glycogen synthase kinase-3 beta isoform X2 [K03083; EC 2.7.11.26]
* IKKbeta (105679052): inhibitor of nuclear factor kappa-B kinase subunit beta [K07209; EC 2.7.11.10]
* drk (105670624): growth factor receptor-bound protein 2 [K04364]
* Sos (105671413): protein son of sevenless isoform X1 [K03099]
* Ras85D (105672246): ras-like protein 1 [K07827]
* Raf (105678021): raf homolog serine/threonine-protein kinase Raf [K04365; EC 2.7.11.1]
* Dsor1 (105668080): dual specificity mitogen-activated protein kinase kinase dSOR1 [K04368; EC 2.7.12.2]
* rl (105679971): mitogen-activated protein kinase 1 [K04371; EC 2.7.11.24]
* S6kII (105674206): ribosomal protein S6 kinase 2 beta [K04373; EC 2.7.11.1]
* chico (105679317): insulin receptor substrate 1 isoform X1 [K16172]
* Pi3K21B (105667777): uncharacterized protein Pi3K21B [K02649]
* Pi3K92E (105678402): phosphatidylinositol 4,5-bisphosphate 3-kinase catalytic subunit delta isoform [K00922; EC 2.7.1.153]
* Pten (105670175): phosphatidylinositol 3,4,5-trisphosphate 3-phosphatase and dual-specificity protein phosphatase PTEN isoform X1 [K01110; EC 3.1.3.16, 3.1.3.48, 3.1.3.67]
* Pdk1 (105672857): 3-phosphoinositide-dependent protein kinase 1 isoform X3 [K06276; EC 2.7.11.1]
* Akt (105676176): RAC-beta serine/threonine-protein kinase B isoform X1 [K04456; EC 2.7.11.1]
* Sin1 (105675710): stress-activated map kinase-interacting protein 1 isoform X1 [K20410]
* rictor (105679851): rapamycin-insensitive companion of mTOR [K08267]
* Rho1 (105676157): ras-like GTP-binding protein Rho1 isoform X2 [K04513]
* Pkc53E (105673816): protein kinase C, brain isozyme isoform X1 [K02677; EC 2.7.11.13]

This pathway is mTOR signaling pathway - Linepithema humile (Argentine ant).
KEGG pathway lhu04150
Class: Environmental Information Processing > Signal transduction
